# Phenazine biosynthesis - Pelagibacterium halotolerans
KEGG pathway phl00405
Organism: Pelagibacterium halotolerans (Prokaryotes > Bacteria > Alphaproteobacteria > Pelagibacterium)
Derived from the reference map by orthology, which does not show that the pathway is active here.
Class: Metabolism > Biosynthesis of other secondary metabolites

Reactions:
* (5S,6S)-6-Amino-5-hydroxycyclohexa-1,3-diene-1-carboxylate <=> (1R,6S)-6-Amino-5-oxocyclohex-2-ene-1-carboxylate (R09707, EC 5.3.3.17). Catalysed by trans-2,3-dihydro-3-hydroxyanthranilate isomerase: KKY_1922.
* Chorismate => Anthranilate. Chorismate + L-Glutamine <=> Anthranilate + Pyruvate + L-Glutamate (R00986, EC 4.1.3.27). Catalysed by anthranilate synthase component I: KKY_1374; anthranilate synthase component II: KKY_1373.
